A KEGG organism pathway
Organism: Clostridium bornimense (Prokaryotes > Bacteria > Clostridia > Clostridium)
Genes are placed on KEGG's reference pathway by orthology. The organism may not use every step.

## Reaction sequence 1
(1) L-Serine => O-Acetyl-L-serine. L-Serine + Acetyl-CoA <=> O-Acetyl-L-serine + CoA (R00586, EC 2.3.1.30). Catalysed by serine O-acetyltransferase: cysE (CM240_0967).
(2) O-Acetyl-L-serine + Hydrogen sulfide => L-Cysteine. O-Acetyl-L-serine + Hydrogen sulfide <=> L-Cysteine + Acetate (R00897, EC 2.5.1.47). Catalysed by cysteine synthase: cysK1 (CM240_0743), CM240_1282, cysK3 (CM240_1359).

## Further reactions
Sulfate <=> Adenylyl sulfate. ATP + Sulfate <=> Diphosphate + Adenylyl sulfate (R00529, EC 2.7.7.4). Catalysed by sulfate adenylyltransferase subunit 1: cysN (CM240_2794); sulfate adenylyltransferase subunit 2: cysD (CM240_2793).
Adenylyl sulfate <=> Sulfite. AMP + Sulfite + FAD <=> Adenylyl sulfate + FADH2 (R08553, EC 1.8.99.2). Catalysed by adenylylsulfate reductase, subunit A: CM240_2791; adenylylsulfate reductase, subunit B: CM240_2792.
3'-Phosphoadenylyl sulfate => Adenylyl sulfate. 3'-Phosphoadenylyl sulfate + H2O <=> Adenylyl sulfate + Orthophosphate (R00508, EC 3.1.3.7). Catalysed by bifunctional oligoribonuclease and PAP phosphatase NrnA: CM240_1701.
Sulfur => Hydrogen sulfide. Hydrogen sulfide + NAD+ <=> Sulfur + NADH + H+ (R10419, EC 1.8.1.18). Catalysed by CoA-dependent NAD(P)H sulfur oxidoreductase: CM240_1008.
Sulfur => Hydrogen sulfide. Hydrogen sulfide + NADP+ <=> Sulfur + NADPH + H+ (R10438, EC 1.8.1.18). Catalysed by CoA-dependent NAD(P)H sulfur oxidoreductase: CM240_1008.
L-Homoserine => O-Succinyl-L-homoserine. Succinyl-CoA + L-Homoserine <=> CoA + O-Succinyl-L-homoserine (R01777, EC 2.3.1.46). Catalysed by homoserine O-succinyltransferase/O-acetyltransferase: metA (CM240_0591).

## Other genes on the map
sbp (CM240_2787): Sulfate-binding protein [K23163]
cysT (CM240_2788): putative sulfate transport system permease protein cysT [K02046]
cysW (CM240_2789): Sulfate transport system permease protein CysW [K02047]
cysA (CM240_2790): Sulfate/thiosulfate import ATP-binding protein CysA [K02045; EC 7.3.2.3]
CM240_2974: nitrogenase cofactor biosynthesis protein NifB [K15553]
CM240_2972: ABC transporter permease [K15554]
CM240_2973: taurine-transporting AtPase [K15555; EC 7.6.2.14]

The pathway described above: Sulfur metabolism - Clostridium bornimense
KEGG pathway clt00920
Class: Metabolism > Energy metabolism

## Modules complete in this genome
Cysteine biosynthesis, serine => cysteine (M00021)
Sulfur reduction, sulfur => sulfide (M00986)
